TCA cycle, glyoxylate bypass in Dietzia timorensis ID05-A0528

Genome GCF_001659785.1 (Actinomycetota); 2 of 2 orthologous groups present.

- AceA, Isocitrate lyase (COG2224; EC 4.1.3.1): BJL86_RS13590 (WP_067473559.1, 429 aa)
  D-threo-isocitrate = glyoxylate + succinate
- AceB, Malate synthase (COG2225; EC 2.3.3.9): BJL86_RS08910 (WP_067470933.1, 732 aa)
  glyoxylate + acetyl-CoA + H2O = (S)-malate + CoA + H(+)
